A KEGG organism pathway
Organism: Pectobacterium brasiliense (Prokaryotes > Bacteria > Enterobacteria > Pectobacterium)
Projected from a reference pathway through KEGG orthologs, so not all of it need apply to this organism.

[Reactions]
  Methylphosphonate => alpha-D-Ribose 1-methylphosphonate 5-triphosphate. ATP + Methylphosphonate <=> alpha-D-Ribose 1-methylphosphonate 5-triphosphate + Adenine (R10185, EC 2.7.8.37). Catalysed by alpha-D-ribose 1-methylphosphonate 5-triphosphate synthase subunit PhnL: B5S52_17085; alpha-D-ribose 1-methylphosphonate 5-triphosphate synthase subunit PhnI: B5S52_17100; alpha-D-ribose 1-methylphosphonate 5-triphosphate synthase subunit PhnH: B5S52_17105; alpha-D-ribose 1-methylphosphonate 5-triphosphate synthase subunit PhnG: B5S52_17110.
  alpha-D-Ribose 1-methylphosphonate 5-triphosphate => alpha-D-Ribose 1-methylphosphonate 5-phosphate. alpha-D-Ribose 1-methylphosphonate 5-triphosphate + H2O <=> alpha-D-Ribose 1-methylphosphonate 5-phosphate + Diphosphate (R10186, EC 3.6.1.63). Catalysed by alpha-D-ribose 1-methylphosphonate 5-triphosphate diphosphatase: B5S52_17080.
  alpha-D-Ribose 1-methylphosphonate 5-phosphate => Methane + alpha-D-Ribose 1,2-cyclic phosphate 5-phosphate. alpha-D-Ribose 1-methylphosphonate 5-phosphate + S-Adenosyl-L-methionine + Reduced acceptor <=> alpha-D-Ribose 1,2-cyclic phosphate 5-phosphate + Methane + L-Methionine + 5'-Deoxyadenosine + Acceptor (R10204, EC 4.7.1.1). Catalysed by alpha-D-ribose 1-methylphosphonate 5-phosphate C-P lyase: B5S52_17095.
  alpha-D-Ribose 1,2-cyclic phosphate 5-phosphate => D-Ribose 1,5-bisphosphate. alpha-D-Ribose 1,2-cyclic phosphate 5-phosphate + H2O <=> D-Ribose 1,5-bisphosphate (R10205, EC 3.1.4.55). Catalysed by phosphoribosyl 1,2-cyclic phosphate phosphodiesterase: B5S52_19275.

Name of this pathway: Phosphonate and phosphinate metabolism - Pectobacterium brasiliense
KEGG pathway pbra00440
Class: Metabolism > Metabolism of other amino acids
